Organism: Polaribacter atrinae. Proteins placed by automatic annotation (unreviewed entries).

Sub-pathway: D-glyceraldehyde 3-phosphate and beta-D-fructose 6-phosphate from D-ribose 5-phosphate and D-xylulose 5-phosphate (non-oxidative stage)
Step 2 of 3: transaldolase (EC 2.2.1.2). Genes: tal (LPB303_11395, A0A176TB44)
  D-sedoheptulose 7-phosphate + D-glyceraldehyde 3-phosphate = D-erythrose 4-phosphate + beta-D-fructose 6-phosphate [RHEA:17053]

Pathway: pentose phosphate pathway (carbohydrate degradation) in Polaribacter atrinae.
